Glycogen biosynthesis in Salmonella enterica subsp. enterica serovar Typhimurium str. 14028S

Class: Glycan biosynthesis. Proteins placed by automatic annotation (unreviewed entries).

Member: glucose-1-phosphate adenylyltransferase (EC 2.7.7.27). Genes: glgC (STM14_4256, A0A0F6B7Z7)
  alpha-D-glucose 1-phosphate + ATP + H(+) = ADP-alpha-D-glucose + diphosphate [RHEA:12120]
Member: starch synthase (EC 2.4.1.21). Genes: glgA (STM14_4255, A0A0F6B7Z6)
  [(1->4)-alpha-D-glucosyl](n) + ADP-alpha-D-glucose = [(1->4)-alpha-D-glucosyl](n+1) + ADP + H(+) [RHEA:18189]
Other members. Genes: glgB (STM14_4258, A0A0F6B7Z9)
